# Carbapenem biosynthesis - Schaalia turicensis
KEGG pathway stuc00332
Organism: Schaalia turicensis (Prokaryotes > Bacteria > Actinomycetota > Schaalia)
Derived from the reference map by orthology, which does not show that the pathway is active here.
Class: Metabolism > Biosynthesis of other secondary metabolites

[Reactions]
* L-Glutamate => L-Glutamyl 5-phosphate. ATP + L-Glutamate <=> ADP + L-Glutamyl 5-phosphate (R00239, EC 2.7.2.11). Catalysed by glutamate 5-kinase: G5S47_03000.
* L-Glutamyl 5-phosphate => L-Glutamate 5-semialdehyde. L-Glutamate 5-semialdehyde + Orthophosphate + NADP+ <=> L-Glutamyl 5-phosphate + NADPH + H+ (R03313, EC 1.2.1.41). Catalysed by glutamate-5-semialdehyde dehydrogenase: G5S47_03005.
